Riboflavin/FAD biosynthesis in Methanothermus fervidus DSM 2088

Genome GCF_000166095.1 (Euryarchaeota); 8 of 12 orthologous groups present.

- gch3, Archaeal GTP cyclohydrolase III (COG2429; EC 3.5.4.29): MFER_RS01615 (WP_013413399.1, 254 aa)
- ArfB, 2-amino-5-formylamino-6-ribosylaminopyrimidin-4-one 5'-monophosphate deformylase (COG1402; EC 3.5.1.102): MFER_RS06255 (WP_013414282.1, 247 aa)
- RibD2, 5-amino-6-(5-phosphoribosylamino)uracil reductase (COG1985; EC 1.1.1.193): MFER_RS03025 (WP_048060558.1, 216 aa)
- RibB, 3,4-dihydroxy-2-butanone 4-phosphate synthase (COG0108; EC 4.1.99.12): MFER_RS01735 (WP_013413425.1, 230 aa)
- RibE, 6,7-dimethyl-8-ribityllumazine synthase (COG0054; EC 2.5.1.78): MFER_RS02975 (WP_013413664.1, 135 aa)
- RibCA, Archaeal riboflavin synthase (COG1731; EC 2.5.1.9): MFER_RS01030 (WP_013413281.1, 153 aa)
- RifK, Archaeal riboflavin kinase (COG1339; EC 2.7.1.161): MFER_RS01730 (WP_013413424.1, 121 aa)
- RibL, FAD synthase (COG0615; EC 2.7.7.2): MFER_RS06015 (WP_013414236.1, 145 aa)
Not found in this genome: ribA (COG0807), RibD1 (COG0117), RibC (COG0307), RibF1 (COG0196)
